MapMan bin: External stimuli response > temperature > cold response > ICE-CBF cold acclimation transcriptional cascade > transcription factor (ICE1/2)
Species: Gossypium hirsutum
Database: MapMan bin assignment (PLAZA 5.0)
Identifier: 26.4.3.4.1
Parent bin: External stimuli response > temperature > cold response > ICE-CBF cold acclimation transcriptional cascade

Genes assigned to this bin (7):
- Gohir.A07G232300
- Gohir.D07G239500
- Gohir.D11G041700
- Gohir.A03G056600
- Gohir.D03G109900
- Gohir.A11G063500
- Gohir.A11G038400
